alpha-Linolenic acid metabolism in [Clostridium] bolteae (metagenomic species pangenome msp_0009)
Subsystem of Gut microbiome atlas model msp_0009, a genome-scale metabolic model of [Clostridium] bolteae (metagenomic species pangenome msp_0009). It holds 9 reactions.
The model file names no subsystems; reactions are grouped by the subsystem or pathway that their identifiers have in BiGG, VMH, KEGG or MetaCyc, so a group may be only a fragment of its pathway.

- H2O + trans-2-Enoyl-OPC8-CoA -> 3-Hydroxy-OPC8-CoA in the cytosol. rxn07679 (EC 4.2.1.17, 4.2.1.74), no gene assigned.
- NADH + H+ + 3-Oxo-OPC8-CoA -> NAD + 3-Hydroxy-OPC8-CoA in the cytosol. rxn07680 (EC 1.1.1.35, 1.1.1.211), no gene assigned.
- CoA + 3-Oxo-OPC8-CoA -> Acetyl-CoA + OPC6-CoA in the cytosol. rxn07681 (EC 2.3.1.16), no gene assigned.
- H2O + trans-2-Enoyl-OPC6-CoA -> 3-Hydroxy-OPC6-CoA in the cytosol. rxn07683 (EC 4.2.1.17, 4.2.1.74), no gene assigned.
- NADH + H+ + 3-Oxo-OPC6-CoA -> NAD + 3-Hydroxy-OPC6-CoA in the cytosol. rxn07684 (EC 1.1.1.35, 1.1.1.211), no gene assigned.
- CoA + 3-Oxo-OPC6-CoA -> Acetyl-CoA + OPC4-CoA in the cytosol. rxn07685 (EC 2.3.1.16), no gene assigned.
- H2O + trans-2-Enoyl-OPC4-CoA -> 3-Hydroxy-OPC4-CoA in the cytosol. rxn07687 (EC 4.2.1.17, 4.2.1.74), no gene assigned.
- NADH + H+ + 3-Oxo-OPC4-CoA -> NAD + 3-Hydroxy-OPC4-CoA in the cytosol. rxn07688 (EC 1.1.1.35, 1.1.1.211), no gene assigned.
- CoA + 3-Oxo-OPC4-CoA -> Acetyl-CoA + (+)-7-Isojasmonic acid CoA in the cytosol. rxn07689 (EC 2.3.1.16), no gene assigned.